Organism: Haloarcula taiwanensis. Proteins placed by automatic annotation (unreviewed entries).

Sub-pathway: D-glyceraldehyde 3-phosphate and acetaldehyde from 2-deoxy-alpha-D-ribose 1-phosphate
Step 2 of 2: deoxyribose-phosphate aldolase (EC 4.1.2.4). Genes: deoC (BVU17_03220, A0A2H4ZVS7)
  2-deoxy-D-ribose 5-phosphate = D-glyceraldehyde 3-phosphate + acetaldehyde [RHEA:12821]

Pathway: 2-deoxy-D-ribose 1-phosphate degradation (carbohydrate degradation) in Haloarcula taiwanensis.
